Protein glycosylation in Coniella lustricola

Class: Protein modification. Proteins placed by automatic annotation (unreviewed entries).

Member: UDP-N-acetylglucosamine--dolichyl-phosphate N-acetylglucosaminephosphotransferase (EC 2.7.8.15). Genes: BD289DRAFT_422564 (A0A2T3AKJ0)
  a di-trans,poly-cis-dolichyl phosphate + UDP-N-acetyl-alpha-D-glucosamine = an N-acetyl-alpha-D-glucosaminyl-diphospho-di-trans,poly-cis-dolichol + UMP [RHEA:13289]
Member: dolichyldiphosphatase (EC 3.6.1.43). Genes: BD289DRAFT_350029 (A0A2T3AC81)
  a di-trans,poly-cis-dolichyl diphosphate + H2O = a di-trans,poly-cis-dolichyl phosphate + phosphate + H(+) [RHEA:14385]
Member: dolichyl-phosphate-mannose--protein mannosyltransferase (EC 2.4.1.109). Genes: BD289DRAFT_498237 (A0A2T3ALQ6)
  a di-trans,poly-cis-dolichyl beta-D-mannosyl phosphate + L-seryl-[protein] = 3-O-(alpha-D-mannosyl)-L-seryl-[protein] + a di-trans,poly-cis-dolichyl phosphate + H(+) [RHEA:17377]
  a di-trans,poly-cis-dolichyl beta-D-mannosyl phosphate + L-threonyl-[protein] = 3-O-(alpha-D-mannosyl)-L-threonyl-[protein] + a di-trans,poly-cis-dolichyl phosphate + H(+) [RHEA:53396]
Member: dolichyl-phosphate beta-D-mannosyltransferase (EC 2.4.1.83). Genes: BD289DRAFT_380248 (A0A2T3ANA8)
  a di-trans,poly-cis-dolichyl phosphate + GDP-alpha-D-mannose = a di-trans,poly-cis-dolichyl beta-D-mannosyl phosphate + GDP [RHEA:21184]
Member: dolichyl-diphosphooligosaccharide--protein glycotransferase (EC 2.4.99.18). Genes: BD289DRAFT_443253 (A0A2T2ZXC7)
  a di-trans,poly-cis-dolichyl diphosphooligosaccharide + L-asparaginyl-[protein] = N(4)-(oligosaccharide-(1->4)-N-acetyl-beta-D-glucosaminyl-(1->4)-N-acetyl-beta-D-glucosaminyl)-L-asparaginyl-[protein] + a di-trans,poly-cis-dolichyl diphosphate + H(+) [RHEA:22980]
Member: GDP-Man:Man1GlcNAc2-PP-dolichol alpha-1,3-mannosyltransferase (EC 2.4.1.132); GDP-Man:Man2GlcNAc2-PP-dolichol alpha-1,6-mannosyltransferase (EC 2.4.1.257). Genes: BD289DRAFT_458519 (A0A2T3AJ35)
  a beta-D-Man-(1->4)-beta-D-GlcNAc-(1->4)-alpha-D-GlcNAc-diphospho-di-trans,poly-cis-dolichol + GDP-alpha-D-mannose = an alpha-D-Man-(1->3)-beta-D-Man-(1->4)-beta-D-GlcNAc-(1->4)-alpha-D-GlcNAc-diphospho-di-trans,poly-cis-dolichol + GDP + H(+) [RHEA:29515]
  an alpha-D-Man-(1->3)-beta-D-Man-(1->4)-beta-D-GlcNAc-(1->4)-alpha-D-GlcNAc-diphospho-di-trans,poly-cis-dolichol + GDP-alpha-D-mannose = an alpha-D-Man-(1->3)-[alpha-D-Man-(1->6)]-beta-D-Man-(1->4)-beta-D-GlcNAc-(1->4)-alpha-D-GlcNAc-diphospho-di-trans,poly-cis-dolichol + GDP + H(+) [RHEA:29519]
Member: GDP-Man:Man3GlcNAc2-PP-dolichol alpha-1,2-mannosyltransferase (EC 2.4.1.131). Genes: BD289DRAFT_433932 (A0A2T3A856)
  an alpha-D-Man-(1->3)-[alpha-D-Man-(1->6)]-beta-D-Man-(1->4)-beta-D-GlcNAc-(1->4)-alpha-D-GlcNAc-diphospho-di-trans,poly-cis-dolichol + 2 GDP-alpha-D-mannose = an alpha-D-Man-(1->2)-alpha-D-Man-(1->2)-alpha-D-Man-(1->3)-[alpha-D-Man-(1->6)]-beta-D-Man-(1->4)-beta-D-GlcNAc-(1->4)-alpha-D-GlcNAc-diphospho-di-trans,poly-cis-dolichol + 2 GDP + 2 H(+) [RHEA:29523]
Member: dolichyl-P-Man:Man5GlcNAc2-PP-dolichol alpha-1,3-mannosyltransferase (EC 2.4.1.258). Genes: BD289DRAFT_445398 (A0A2T2ZUY1)
  an alpha-D-Man-(1->2)-alpha-D-Man-(1->2)-alpha-D-Man-(1->3)-[alpha-D-Man-(1->6)]-beta-D-Man-(1->4)-beta-D-GlcNAc-(1->4)-alpha-D-GlcNAc-diphospho-di-trans,poly-cis-dolichol + a di-trans,poly-cis-dolichyl beta-D-mannosyl phosphate = an alpha-D-Man-(1->2)-alpha-D-Man-(1->2)-alpha-D-Man-(1->3)-[alpha-D-Man-(1->3)-alpha-D-Man-(1->6)]-beta-D-Man-(1->4)-beta-D-GlcNAc-(1->4)-alpha-D-GlcNAc-diphospho-di-trans,poly-cis-dolichol + a di-trans,poly-cis-dolichyl phosphate + H(+) [RHEA:29527]
Member: dolichyl-P-Man:Man7GlcNAc2-PP-dolichol alpha-1,6-mannosyltransferase (EC 2.4.1.260). Genes: BD289DRAFT_383985 (A0A2T3AGW6)
  an alpha-D-Man-(1->2)-alpha-D-Man-(1->2)-alpha-D-Man-(1->3)-[alpha-D-Man-(1->2)-alpha-D-Man-(1->3)-alpha-D-Man-(1->6)]-beta-D-Man-(1->4)-beta-D-GlcNAc-(1->4)-alpha-D-GlcNAc-diphospho-di-trans,poly-cis-dolichol + a di-trans,poly-cis-dolichyl beta-D-mannosyl phosphate = an alpha-D-Man-(1->2)-alpha-D-Man-(1->2)-alpha-D-Man-(1->3)-[alpha-D-Man-(1->2)-alpha-D-Man-(1->3)-[alpha-D-Man-(1->6)]-alpha-D-Man-(1->6)]-beta-D-Man-(1->4)-beta-D-GlcNAc-(1->4)-alpha-D-GlcNAc-diphospho-di-trans,poly-cis-dolichol + a di-trans,poly-cis-dolichyl phosphate + H(+) [RHEA:29535]
Member: dolichyl-P-Glc:Glc2Man9GlcNAc2-PP-dolichol alpha-1,2-glucosyltransferase (EC 2.4.1.256). Genes: BD289DRAFT_358315 (A0A2T3ANB2)
  an alpha-D-Glc-(1->3)-alpha-D-Glc-(1->3)-alpha-D-Man-(1->2)-alpha-D-Man-(1->2)-alpha-D-Man-(1->3)-[alpha-D-Man-(1->2)-alpha-D-Man-(1->3)-[alpha-D-Man-(1->2)-alpha-D-Man-(1->6)]-alpha-D-Man-(1->6)]-beta-D-Man-(1->4)-beta-D-GlcNAc-(1->4)-alpha-D-GlcNAc-diphospho-di-trans,poly-cis-dolichol + a di-trans,poly-cis-dolichyl beta-D-glucosyl phosphate = a alpha-D-Glc-(1->2)-alpha-D-Glc-(1->3)-alpha-D-Glc-(1->3)-alpha-D-Man-(1->2)-alpha-D-Man-(1->2)-alpha-D-Man-(1->3)-[alpha-D-Man-(1->2)-alpha-D-Man-(1->3)-[alpha-D-Man-(1->2)-alpha-D-Man-(1->6)]-alpha-D-Man-(1->6)]-beta-D-Man-(1->4)-beta-D-GlcNAc-(1->4)-alpha-D-GlcNAc-diphospho-di-trans,poly-cis-dolichol + a di-trans,poly-cis-dolichyl phosphate + H(+) [RHEA:29543]
Member: dolichyl-P-Glc:Glc1Man9GlcNAc2-PP-dolichol alpha-1,3-glucosyltransferase (EC 2.4.1.265). Genes: BD289DRAFT_420141 (A0A2T3AMY9)
  an alpha-D-Glc-(1->3)-alpha-D-Man-(1->2)-alpha-D-Man-(1->2)-alpha-D-Man-(1->3)-[alpha-D-Man-(1->2)-alpha-D-Man-(1->3)-[alpha-D-Man-(1->2)-alpha-D-Man-(1->6)]-alpha-D-Man-(1->6)]-beta-D-Man-(1->4)-beta-D-GlcNAc-(1->4)-alpha-D-GlcNAc-diphospho-di-trans,poly-cis-dolichol + a di-trans,poly-cis-dolichyl beta-D-glucosyl phosphate = an alpha-D-Glc-(1->3)-alpha-D-Glc-(1->3)-alpha-D-Man-(1->2)-alpha-D-Man-(1->2)-alpha-D-Man-(1->3)-[alpha-D-Man-(1->2)-alpha-D-Man-(1->3)-[alpha-D-Man-(1->2)-alpha-D-Man-(1->6)]-alpha-D-Man-(1->6)]-beta-D-Man-(1->4)-beta-D-GlcNAc-(1->4)-alpha-D-GlcNAc-diphospho-di-trans,poly-cis-dolichol + a di-trans,poly-cis-dolichyl phosphate + H(+) [RHEA:31307]
Member: dolichyl-phosphate-mannose--protein mannosyltransferase (EC 2.4.1.109). Genes: BD289DRAFT_374248 (A0A2T2ZZW7), BD289DRAFT_481363 (A0A2T3ACG3)
  a di-trans,poly-cis-dolichyl beta-D-mannosyl phosphate + L-threonyl-[protein] = 3-O-(alpha-D-mannosyl)-L-threonyl-[protein] + a di-trans,poly-cis-dolichyl phosphate + H(+) [RHEA:53396]
  a di-trans,poly-cis-dolichyl beta-D-mannosyl phosphate + L-seryl-[protein] = 3-O-(alpha-D-mannosyl)-L-seryl-[protein] + a di-trans,poly-cis-dolichyl phosphate + H(+) [RHEA:17377]
Member: mannosyl-oligosaccharide 1,2-alpha-mannosidase (EC 3.2.1.113). Genes: BD289DRAFT_462258 (A0A2T3A1E2)
  N(4)-(alpha-D-Man-(1->2)-alpha-D-Man-(1->2)-alpha-D-Man-(1->3)-[alpha-D-Man-(1->2)-alpha-D-Man-(1->3)-[alpha-D-Man-(1->2)-alpha-D-Man-(1->6)]-alpha-D-Man-(1->6)]-beta-D-Man-(1->4)-beta-D-GlcNAc-(1->4)-beta-D-GlcNAc)-L-asparaginyl-[protein] (N-glucan mannose isomer 9A1,2,3B1,2,3) + 4 H2O = N(4)-(alpha-D-Man-(1->3)-[alpha-D-Man-(1->3)-[alpha-D-Man-(1->6)]-alpha-D-Man-(1->6)]-beta-D-Man-(1->4)-beta-D-GlcNAc-(1->4)-beta-D-GlcNAc)-L-asparaginyl-[protein] (N-glucan mannose isomer 5A1,2) + 4 beta-D-mannose [RHEA:56008]
  N(4)-(alpha-D-Man-(1->2)-alpha-D-Man-(1->2)-alpha-D-Man-(1->3)-[alpha-D-Man-(1->3)-[alpha-D-Man-(1->2)-alpha-D-Man-(1->6)]-alpha-D-Man-(1->6)]-beta-D-Man-(1->4)-beta-D-GlcNAc-(1->4)-beta-D-GlcNAc)-L-asparaginyl-[protein] (N-glucan mannose isomer 8A1,2,3B1,3) + 3 H2O = N(4)-(alpha-D-Man-(1->3)-[alpha-D-Man-(1->3)-[alpha-D-Man-(1->6)]-alpha-D-Man-(1->6)]-beta-D-Man-(1->4)-beta-D-GlcNAc-(1->4)-beta-D-GlcNAc)-L-asparaginyl-[protein] (N-glucan mannose isomer 5A1,2) + 3 beta-D-mannose [RHEA:56028]
Member: mannosyl-oligosaccharide 1,2-alpha-mannosidase (EC 3.2.1.113). Genes: BD289DRAFT_365304 (A0A2T3ACE6), BD289DRAFT_364260 (A0A2T3AE02)
  N(4)-(alpha-D-Man-(1->2)-alpha-D-Man-(1->2)-alpha-D-Man-(1->3)-[alpha-D-Man-(1->3)-[alpha-D-Man-(1->2)-alpha-D-Man-(1->6)]-alpha-D-Man-(1->6)]-beta-D-Man-(1->4)-beta-D-GlcNAc-(1->4)-beta-D-GlcNAc)-L-asparaginyl-[protein] (N-glucan mannose isomer 8A1,2,3B1,3) + 3 H2O = N(4)-(alpha-D-Man-(1->3)-[alpha-D-Man-(1->3)-[alpha-D-Man-(1->6)]-alpha-D-Man-(1->6)]-beta-D-Man-(1->4)-beta-D-GlcNAc-(1->4)-beta-D-GlcNAc)-L-asparaginyl-[protein] (N-glucan mannose isomer 5A1,2) + 3 beta-D-mannose [RHEA:56028]
  N(4)-(alpha-D-Man-(1->2)-alpha-D-Man-(1->2)-alpha-D-Man-(1->3)-[alpha-D-Man-(1->2)-alpha-D-Man-(1->3)-[alpha-D-Man-(1->2)-alpha-D-Man-(1->6)]-alpha-D-Man-(1->6)]-beta-D-Man-(1->4)-beta-D-GlcNAc-(1->4)-beta-D-GlcNAc)-L-asparaginyl-[protein] (N-glucan mannose isomer 9A1,2,3B1,2,3) + 4 H2O = N(4)-(alpha-D-Man-(1->3)-[alpha-D-Man-(1->3)-[alpha-D-Man-(1->6)]-alpha-D-Man-(1->6)]-beta-D-Man-(1->4)-beta-D-GlcNAc-(1->4)-beta-D-GlcNAc)-L-asparaginyl-[protein] (N-glucan mannose isomer 5A1,2) + 4 beta-D-mannose [RHEA:56008]
Member: polyprenal reductase (EC 1.3.1.94). Genes: BD289DRAFT_459545 (A0A2T3AEA6)
  a di-trans,poly-cis-dolichal + NADP(+) = a di-trans,poly-cis-polyprenal + NADPH + H(+) [RHEA:80727]
Other members. Genes: BD289DRAFT_418076 (A0A2T2ZU73), BD289DRAFT_375361 (A0A2T2ZYE2), BD289DRAFT_439767 (A0A2T3A1B7), BD289DRAFT_373128 (A0A2T3A1D8), BD289DRAFT_439030 (A0A2T3A242), BD289DRAFT_436984 (A0A2T3A4I9), BD289DRAFT_431712 (A0A2T3AAP8), BD289DRAFT_365851 (A0A2T3ABU2), BD289DRAFT_428922 (A0A2T3ADE9), BD289DRAFT_494833 (A0A2T3AEJ1), BD289DRAFT_425581 (A0A2T3AGV4), BD289DRAFT_403842 (A0A2T3AH46), BD289DRAFT_458053 (A0A2T3AL94), BD289DRAFT_478297 (A0A2T3AMZ1)
